Molybdopterin biosynthesis in Ancylostoma ceylanicum

Class: Cofactor biosynthesis. Proteins placed by automatic annotation (unreviewed entries).

Member: molybdopterin synthase (EC 2.8.1.12). Genes: Acey_s0003.g1154 (Y032_0003g1154, A0A016VVL1), ANCCEY_12298 (A0A0D6LBJ2)
  2 [molybdopterin-synthase sulfur-carrier protein]-C-terminal-Gly-aminoethanethioate + cyclic pyranopterin phosphate + H2O = molybdopterin + 2 [molybdopterin-synthase sulfur-carrier protein]-C-terminal Gly-Gly + 2 H(+) [RHEA:26333]
Member: molybdopterin molybdotransferase (EC 2.10.1.1); molybdopterin adenylyltransferase (EC 2.7.7.75). Genes: Acey_s0393.g609 (Y032_0393g609, A0A016RRT2), ANCCEY_05995 (A0A0D6LUS3)
  adenylyl-molybdopterin + molybdate = Mo-molybdopterin + AMP + H(+) [RHEA:35047]
  molybdopterin + ATP + H(+) = adenylyl-molybdopterin + diphosphate [RHEA:31331]
Member: cyclic pyranopterin monophosphate synthase (EC 4.6.1.17). Genes: Acey_s0049.g1768 (Y032_0049g1768, A0A016U8Y8), ANCCEY_05767 (A0A0D6LYF6)
  (8S)-3',8-cyclo-7,8-dihydroguanosine 5'-triphosphate = cyclic pyranopterin phosphate + diphosphate [RHEA:49580]
